Carbamoyl phosphate degradation in Anaerocolumna sedimenticola

Class: Metabolic intermediate metabolism. Proteins placed by automatic annotation (unreviewed entries).

Sub-pathway: CO(2) and NH(3) from carbamoyl phosphate
Step 1 of 1: carbamate kinase (EC 2.7.2.2). Genes: Ana3638_18595 (A0A6P1TNH5)
  hydrogencarbonate + NH4(+) + ATP = carbamoyl phosphate + ADP + H2O + H(+) [RHEA:10152]
